Inorganic Ion Transport and Metabolism in Cryptosporangium arvum DSM 44712
Subsystem of EMBL GEMs Cryptosporangium arvum DSM 44712, a genome-scale metabolic model of Cryptosporangium arvum DSM 44712. It holds 34 reactions and 25 genes.
The model file names no subsystems; reactions are grouped by the subsystem or pathway that their identifiers have in BiGG, VMH, KEGG or MetaCyc, so a group may be only a fragment of its pathway.

1. Calcium / sodium antiporter (1:1)
   Calcium [cytosol] + Sodium [periplasm] ⇌ Sodium [cytosol] + Calcium [periplasm]
   Genes: WP_051570703.1

2. Chloride transport out via proton antiport (2:1) (periplasm)
   H+ [cytosol] + 2 Chloride [periplasm] → 2 Chloride [cytosol] + H+ [periplasm]

3. Cobalt (Co+2) transport out via proton antiport (periplasm)
   Co2+ [cytosol] + H+ [periplasm] → H+ [cytosol] + Co2+ [periplasm]
   Genes: WP_035857338.1 or WP_084701254.1

4. Cuprous Oxidase (Cu+1), EC 1.16.3
   4 Cu+ + 4 H+ + O2 → 4 Cu2+ + 2 H2O  (periplasm)
   Genes: WP_051570857.1

5. Glycosyl transferase
   Enterochelin + UDPglucose → H+ + UDP + Enterobactin monoglycosylated  (cytosol)
   Genes: WP_035856375.1 or WP_084700702.1

6. Glycosyl transferase
   UDPglucose + Enterobactin monoglycosylated → H+ + UDP + Salmochelin-S4  (cytosol)
   Genes: WP_035856375.1 or WP_084700702.1

7. FMNH2-dependent monooxygenase, EC 1.14.14.5
   Reduced FMN + Isethionic acid + O2 → FMN + Glycolaldehyde + H+ + H2O + Sulfite  (cytosol)
   Genes: WP_051571661.1

8. FMNH2-dependent monooxygenase (methanesulfonate), EC 1.14.14.5
   Reduced FMN + Methanesulfonate + O2 → Formaldehyde + FMN + H+ + H2O + Sulfite  (cytosol)
   Genes: WP_051571661.1

9. FMNH2-dependent monooxygenase (ethanesulfonate)
   Ethanesulfonate + Reduced FMN + O2 → Acetaldehyde + FMN + H+ + H2O + Sulfite  (cytosol)
   Genes: WP_051571661.1

10. FMNH2-dependent monooxygenase (butanesulfonate), EC 1.14.14.5
   Butanesulfonate + Reduced FMN + O2 → Butanal + FMN + H+ + H2O + Sulfite  (cytosol)
   Genes: WP_051571661.1

11. FMNH2-dependent monooxygenase (sulfoacetate)
   Reduced FMN + O2 + Sulfoacetate → FMN + Glyoxylate + H+ + H2O + Sulfite  (cytosol)
   Genes: WP_051571661.1

12. Enterochelin transport (secretion periplasm)
   Enterochelin [periplasm] + H+ [periplasm] → H+ [cytosol] + Enterochelin [extracellular space]

13. Magnesium (Mg+2) ABC transporter (ubtake, periplasm), EC 3.6.3.2
   ATP [cytosol] + H2O [cytosol] + Magnesium [periplasm] → ADP [cytosol] + H+ [cytosol] + Magnesium [cytosol] + Phosphate [cytosol]
   Genes: WP_035857521.1 or WP_035864314.1

14. Molybdate transport via ABC system (periplasm), EC 3.6.3.29
   ATP [cytosol] + H2O [cytosol] + Molybdate [periplasm] → ADP [cytosol] + H+ [cytosol] + Molybdate [cytosol] + Phosphate [cytosol]

15. Sodium proton antiporter (H:NA is 2) (periplasm)
   Sodium [cytosol] + 2 H+ [periplasm] → 2 H+ [cytosol] + Sodium [periplasm]
   Genes: WP_084701070.1

16. Sodium transport out via proton antiport (cytoplasm to periplasm)
   Sodium [cytosol] + H+ [periplasm] → H+ [cytosol] + Sodium [periplasm]
   Genes: WP_035857409.1 or WP_035869825.1 or WP_051569759.1 or WP_051571902.1

17. Ammonia reversible transport (periplasm)
   Ammonium [periplasm] ⇌ Ammonium [cytosol]
   Genes: none (spontaneous)

18. O2 transport via diffusion (periplasm)
   O2 [periplasm] ⇌ O2 [cytosol]
   Genes: none (spontaneous)

19. Phosphate reversible transport via symport (periplasm)
   H+ [periplasm] + Phosphate [periplasm] ⇌ H+ [cytosol] + Phosphate [cytosol]
   Genes: WP_035858445.1

20. Salmochelin S4 transport secretion periplasm
   H+ [periplasm] + Salmochelin-S4 [periplasm] → H+ [cytosol] + Salmochelin-S4 [extracellular space]

21. Sulfate transport in via proton symport (periplasm to cytoplasm)
   H+ [periplasm] + Sulfate [periplasm] → H+ [cytosol] + Sulfate [cytosol]

22. Cadmium (Cd+2) transport out via proton antiport (periplasm)
   Cadmium [cytosol] + H+ [periplasm] → H+ [cytosol] + Cadmium [periplasm]
   Genes: WP_035857338.1 or WP_084701254.1

23. Cadmium (+2) transport in via permease (no H+)
   Cadmium [periplasm] → Cadmium [cytosol]

24. Iron (II) transport via ABC system (periplasm)
   ATP [cytosol] + H2O [cytosol] + Fe2+ [periplasm] → ADP [cytosol] + Fe2+ [cytosol] + H+ [cytosol] + Phosphate [cytosol]
   Genes: WP_063725696.1

25. Iron (Fe+2) transport out via proton antiport (periplasm)
   Fe2+ [cytosol] + H+ [periplasm] → H+ [cytosol] + Fe2+ [periplasm]
   Genes: WP_084701254.1

26. Ferroxidase, EC 1.16.3.1
   4 Fe2+ + 4 H+ + O2 → 4 Fe3+ + 2 H2O  (periplasm)
   Genes: WP_051570857.1

27. Potassium transport in via proton symport (periplasm)
   H+ [periplasm] + Potassium [periplasm] → H+ [cytosol] + Potassium [cytosol]
   Genes: WP_035852617.1 or WP_035856860.1 or WP_051571184.1

28. Potassium transport out via proton antiport (periplasm)
   Potassium [cytosol] + H+ [periplasm] → H+ [cytosol] + Potassium [periplasm]
   Genes: WP_035869825.1 or WP_051571902.1

29. Manganese (Mn+2) transport out via proton antiport (periplasm)
   Mn2+ [cytosol] + H+ [periplasm] → H+ [cytosol] + Mn2+ [periplasm]
   Genes: WP_035857338.1 or WP_084701254.1

30. Manganese Mn2 transport via ABC system periplasm, EC 3.6.3.35
   ATP [cytosol] + H2O [cytosol] + Mn2+ [periplasm] → ADP [cytosol] + H+ [cytosol] + Mn2+ [cytosol] + Phosphate [cytosol]
   Genes: WP_035849336.1 and WP_035849338.1 and WP_051569885.1

31. Nickle (Ni+2) transport out via proton antiport (periplasm)
   Nickel [cytosol] + H+ [periplasm] → H+ [cytosol] + Nickel [periplasm]
   Genes: WP_035857338.1 or WP_084701254.1

32. Nickel transport via ABC system (uptake, periplasm), EC 3.6.3.24
   ATP [cytosol] + H2O [cytosol] + Nickel [periplasm] → ADP [cytosol] + H+ [cytosol] + Nickel [cytosol] + Phosphate [cytosol]
   Genes: WP_035848928.1 and WP_035848929.1 and WP_035860907.1

33. Zinc (Zn+2) transport out via proton antiport (periplasm)
   Zinc [cytosol] + H+ [periplasm] → H+ [cytosol] + Zinc [periplasm]
   Genes: WP_035857338.1 or WP_084701254.1

34. Zinc (Zn+2) transport via ABC system (periplasm), EC 3.6.3.5
   ATP [cytosol] + H2O [cytosol] + Zinc [periplasm] → ADP [cytosol] + H+ [cytosol] + Phosphate [cytosol] + Zinc [cytosol]
   Genes: WP_035849336.1 and WP_035849338.1 and WP_051569885.1